L-isoleucine biosynthesis in Lichenicola cladoniae

Class: Amino-acid biosynthesis. Proteins placed by automatic annotation (unreviewed entries).

Sub-pathway: L-isoleucine from 2-oxobutanoate
Step 1 of 4: acetolactate synthase (EC 2.2.1.6). Genes: ilvN (HN018_18485, A0A6M8HU12), HN018_18490 (A0A6M8HUB3)
  2 pyruvate + H(+) = (2S)-2-acetolactate + CO2 [RHEA:25249]
Step 2 of 4: ketol-acid reductoisomerase (NADP(+)) (EC 1.1.1.86); ketol-acid reductoisomerase [NAD(P)(+)] (EC 1.1.1.383). Genes: ilvC (HN018_18480, A0A6M8HU68)
  (2R)-2,3-dihydroxy-3-methylbutanoate + NADP(+) = (2S)-2-acetolactate + NADPH + H(+) [RHEA:22068]
  (2R,3R)-2,3-dihydroxy-3-methylpentanoate + NADP(+) = (S)-2-ethyl-2-hydroxy-3-oxobutanoate + NADPH + H(+) [RHEA:13493]
Step 3 of 4: dihydroxy-acid dehydratase (EC 4.2.1.9). Genes: ilvD (HN018_13025, A0A6M8HRB8), ilvD (HN018_07545, A0A6M8HV66)
  (2R)-2,3-dihydroxy-3-methylbutanoate = 3-methyl-2-oxobutanoate + H2O [RHEA:24809]
  (2R,3R)-2,3-dihydroxy-3-methylpentanoate = (S)-3-methyl-2-oxopentanoate + H2O [RHEA:27694]
Step 4 of 4: branched-chain-amino-acid transaminase (EC 2.6.1.42). Genes: ilvE (HN018_11465, A0A6M8HQL7)
  L-isoleucine + 2-oxoglutarate = (S)-3-methyl-2-oxopentanoate + L-glutamate [RHEA:24801]
  L-valine + 2-oxoglutarate = 3-methyl-2-oxobutanoate + L-glutamate [RHEA:24813]
  L-leucine + 2-oxoglutarate = 4-methyl-2-oxopentanoate + L-glutamate [RHEA:18321]
